Organism: Calorimonas adulescens. Proteins placed by automatic annotation (unreviewed entries).

Sub-pathway: cob(II)yrinate a,c-diamide from sirohydrochlorin (anaerobic route)
Step 6 of 10: cobalt-precorrin-5B (C(1))-methyltransferase (EC 2.1.1.195). Genes: cbiD (FWJ32_07415, A0A5D8QBD4)
  Co-precorrin-5B + S-adenosyl-L-methionine = Co-precorrin-6A + S-adenosyl-L-homocysteine [RHEA:26285]
Step 10 of 10: cobyrinate a,c-diamide synthase (glutamine-hydrolyzing) (EC 6.3.5.11). Genes: cbiA (FWJ32_08040, A0A5D8QBA4)
  cob(II)yrinate + 2 L-glutamine + 2 ATP + 2 H2O = cob(II)yrinate a,c diamide + 2 L-glutamate + 2 ADP + 2 phosphate + 2 H(+) [RHEA:26289]

Sub-pathway: adenosylcobalamin from cob(II)yrinate a,c-diamide
Step 5 of 7: adenosylcobinamide-phosphate guanylyltransferase (EC 2.7.7.62); adenosylcobinamide kinase (EC 2.7.1.156). Genes: cobU (FWJ32_11435, A0A5D8Q8D2)
  adenosylcob(III)inamide phosphate + GTP + H(+) = adenosylcob(III)inamide-GDP + diphosphate [RHEA:22712]
  adenosylcob(III)inamide + GTP = adenosylcob(III)inamide phosphate + GDP + H(+) [RHEA:15765]
  adenosylcob(III)inamide + ATP = adenosylcob(III)inamide phosphate + ADP + H(+) [RHEA:15769]
Step 7 of 7: adenosylcobinamide-GDP ribazoletransferase (EC 2.7.8.26). Genes: cobS (FWJ32_11430, A0A5D8Q9V1)
  alpha-ribazole + adenosylcob(III)inamide-GDP = adenosylcob(III)alamin + GMP + H(+) [RHEA:16049]
  alpha-ribazole 5'-phosphate + adenosylcob(III)inamide-GDP = adenosylcob(III)alamin 5'-phosphate + GMP + H(+) [RHEA:23560]

Not placed at a step:
Member: threonine-phosphate decarboxylase (EC 4.1.1.81). Genes: FWJ32_04095 (A0A5D8QG13)
  O-phospho-L-threonine + H(+) = (R)-1-aminopropan-2-yl phosphate + CO2 [RHEA:11492]
Other members. Genes: cobD (FWJ32_11445, A0A5D8Q8T8), cobM (FWJ32_07435, A0A5D8QAM5), cbiN (FWJ32_07490, A0A5D8QAN6), FWJ32_07410 (A0A5D8QBB1), cobQ (FWJ32_11450, A0A5D8QBJ7), cobJ (FWJ32_07445, A0A5D8QBS7), FWJ32_07400 (A0A5D8QCG3), cobI (FWJ32_07430, A0A5D8QCH6), cbiM (FWJ32_07485, A0A5D8QCS2), cbiE (FWJ32_07420, A0A5D8QE51), cbiT (FWJ32_07425, A0A5D8QEF2), cobK (FWJ32_07450, A0A5D8QEZ1)

Pathway: adenosylcobalamin biosynthesis (cofactor biosynthesis) in Calorimonas adulescens.
